L-phenylalanine biosynthesis in Stenotrophobium rhamnosiphilum

Class: Amino-acid biosynthesis. Proteins placed by automatic annotation (unreviewed entries).

Sub-pathway: phenylpyruvate from prephenate
Step 1 of 1: prephenate dehydratase (EC 4.2.1.51); chorismate mutase (EC 5.4.99.5). Genes: CJD38_12410 (A0A2T5MET5)
  prephenate + H(+) = 3-phenylpyruvate + CO2 + H2O [RHEA:21648]
  chorismate = prephenate [RHEA:13897]
